One subsystem of 2172536.3 (emmamglass/ProbioticsAndWomensHealth), a genome-scale metabolic model of Solilutibacter oculi: 15 reactions and 15 genes.
The model file names no subsystems; reactions are grouped by the subsystem or pathway that their identifiers have in BiGG, VMH, KEGG or MetaCyc, so a group may be only a fragment of its pathway.
The model names genes by KEGG entries, such as spau:DRN02_016780. These are probably homologs, not this organism's own genes.

1. 7-carboxy-7-carbaguanine:ammonia ligase (ADP-forming), EC 6.3.4.20
   2-amino-4-oxo-4,7-dihydro-3H-pyrrolo[2,3-d]pyrimidine-5-carboxylate + ATP + NH3 → 7-Cyano-7-deazaguanine + H2O + ADP + Phosphate + H+  (cytosol)
   Genes: spau:DRN02_016780 or lue:DCD74_07820

2. Gtp 8,9-Hydrolase, EC 3.5.4.16
   H2O + GTP → Formamidopyrimidine nucleoside triphosphate + H+  (cytosol)
   Genes: lue:DCD74_05425 or lue:DCD74_10000

3. Formamidopyrimidine Nucleoside Triphosphate Amidohydrolase, EC 3.5.4.16
   H2O + Formamidopyrimidine nucleoside triphosphate ⇌ 2,5-Diaminopyrimidine nucleoside triphosphate + Formate + H+  (cytosol)
   Genes: lue:DCD74_05425 or lue:DCD74_10000

4. 2,5-Diaminopyrimidine Nucleoside Triphosphate Mutase, EC 3.5.4.16
   2,5-Diaminopyrimidine nucleoside triphosphate ⇌ 2,5-Diamino-6-(5'-triphosphoryl-3',4'-trihydroxy-2'-oxopentyl)- amino-4-oxopyrimidine  (cytosol)
   Genes: lue:DCD74_05425 or lue:DCD74_10000

5. 2-Amino-4-Hydroxy-6-(Erythro-1,2,3-Trihydroxypropyl) Dihydropteridine Triphosphate Hydrolase, EC 3.5.4.16
   2,5-Diamino-6-(5'-triphosphoryl-3',4'-trihydroxy-2'-oxopentyl)- amino-4-oxopyrimidine → H2O + 7,8-Dihydroneopterin 3'-triphosphate  (cytosol)
   Genes: lue:DCD74_05425 or lue:DCD74_10000

6. 2-Amino-4-Hydroxy-6-(Erythro-1,2,3-Trihydroxypropyl) Dihydropteridine Triphosphate Phosphohydrolase (Alkaline Optimum), EC 3.1.3.1
   7,8-Dihydroneopterin 3'-triphosphate + 3 H2O → 3 Phosphate + 2 H+ + Dihydroneopterin  (cytosol)
   Genes: bba:Bd3653 or lue:DCD74_01330 or lue:DCD74_06060

7. Dihydroneopterin Aldolase, EC 4.1.2.25
   Dihydroneopterin ⇌ Glycolaldehyde + 6-hydroxymethyl dihydropterin  (cytosol)
   Genes: lue:DCD74_09250

8. 2-Amino-4-hydroxy-6-hydroxymethyl-7,8-dihydropteridine:4-, EC 2.5.1.15
   6-hydroxymethyl dihydropterin + ABEE ⇌ H2O + Dihydropteroate  (cytosol)
   Genes: lue:DCD74_05885

9. 7,8-dihydrofolate synthetase, EC 6.3.2.12, 6.3.2.17
   ATP + L-Glutamate + Dihydropteroate → ADP + Phosphate + H+ + Dihydrofolate  (cytosol)
   Genes: lue:DCD74_01805

10. 2-amino-4-hydroxy-6-hydroxymethyldihydropteridine diphosphokinase, EC 2.7.6.3
   ATP + 6-hydroxymethyl dihydropterin ⇌ AMP + 2 H+ + 2-Amino-4-hydroxy-6-hydroxymethyl-7-8-dihydropteridinediphosphate  (cytosol)
   Genes: lue:DCD74_03155 or lue:DCD74_09245

11. (2-amino-4-hydroxy-7,8-dihydropteridin-6-yl)methyl-diphosphate:4-aminobenzoate 2-amino-4-hydroxydihydropteridine-6-methenyltransferase, EC 2.5.1.15
   ABEE + 2-Amino-4-hydroxy-6-hydroxymethyl-7-8-dihydropteridinediphosphate → Dihydropteroate + PPi  (cytosol)
   Genes: lue:DCD74_05885

12. Dihydroneopterin triphosphate pyrophosphatase, EC 3.6.1.-, 3.6.1.67
   H2O + 7,8-Dihydroneopterin 3'-triphosphate → Dihydroneopterin phosphate + PPi + H+  (cytosol)
   Genes: prq:CYG50_06410

13. 2-Amino-4-Hydroxy-6-(Erythro-1,2,3-Trihydroxypropyl) Dihydropteridine Triphosphate Lyase, EC 4.2.3.12
   7,8-Dihydroneopterin 3'-triphosphate ⇌ 6-Pyruvoyltetrahydropterin + Triphosphate  (cytosol)
   Genes: lue:DCD74_11585

14. 7,8-Dihydroneopterin 3'-Triphosphate Acetaldehyde-Lyase (6-Carboxy-5,6,7,8-Tetrahydropterin And Triphosphate-Forming), EC 4.1.2.50
   H2O + 7,8-Dihydroneopterin 3'-triphosphate ⇌ 2-amino-4-oxo-3,4,5,6,7,8-hexahydropteridine-6-carboxylate + H+ + Acetaldehyde + Triphosphate  (cytosol)
   Genes: lue:DCD74_11585

15. Aminodeoxychorismate Lyase, EC 4.1.3.38
   ADC → Pyruvate + H+ + ABEE  (cytosol)
   Genes: lue:DCD74_02890

Subsystem: Folate biosynthesis